Lipoprotein biosynthesis (signal peptide cleavage) in Paenibacillus nuruki

Class: Protein modification. Proteins placed by automatic annotation (unreviewed entries).

Other members. Genes: lspA (PTI45_03608, A0A1E3KZP0)
